Vesicle trafficking > Golgi-ER retrograde trafficking > vesicle tethering > COG tethering complex > component COG8
Utricularia gibba, MapMan bin assignment (PLAZA 5.0)

Identifier: 22.2.3.1.8
Parent bin: Vesicle trafficking > Golgi-ER retrograde trafficking > vesicle tethering > COG tethering complex

Genes assigned to this bin (1):
- unitig_8.g5056
